One subsystem of Minicystis-rosea (paromita98/RECONSTRUCTION-OF-GENOME-SCALE-METABOLIC-MODEL), a genome-scale metabolic model of Minicystis rosea: 29 reactions and 8 genes.

reaction | equation | compartment | EC | gene rule | PMID
(S)-malate:NAD+ oxidoreductase | NAD + L-Malate ⇌ H+ + NADH + Oxaloacetate | cytosol | 1.1.1.37 | NZ_CP016211_1_13139502_13138576 | -
(S)-malate hydro-lyase (fumarate-forming) | L-Malate ⇌ H2O + Fumarate | cytosol | 4.2.1.2 | NZ_CP016211_1_11113102_11111726 or NZ_CP016211_1_14365891_14364290 or NZ_CP016211_1_1559109_1557739 | -
fumarate reductase | Fumarate + Menaquinol 8 → Succinate + Menaquinone 8 | cytosol | 1.3.5.1 | NZ_CP016211_1_10595290_10594667 or NZ_CP016211_1_7375714_7374044 | -
Succinate:CoA ligase (ADP-forming) | ATP + CoA + Succinate ⇌ ADP + Phosphate + Succinyl-CoA | cytosol | 6.2.1.5 | NZ_CP016211_1_10064268_10063198 | -
2-oxoglutarate synthase | CO2 + H+ + Succinyl-CoA + 2 Reducedferredoxin ⇌ 2-Oxoglutarate + CoA + 2 Oxidizedferredoxin | cytosol | 1.2.7.3, 1.2.7.9 | - | -
pyruvate ferredoxin oxidoreductase | CO2 + H+ + Acetyl-CoA + 2 Reducedferredoxin ⇌ Pyruvate + CoA + 2 Oxidizedferredoxin | cytosol | 1.2.7.1, 1.2.7.2 | - | -
Pyruvate:carbon-dioxide ligase (ADP-forming) | Pyruvate + ATP + H2CO3 → H+ + ADP + Phosphate + Oxaloacetate | cytosol | 6.4.1.1 | - | -
PDH2 | Pyruvate + 2 H+ + CoA + FMN → CO2 + Acetyl-CoA + FMNH2 | cytosol | 1.2.7.1, 1.2.7.2 | - | -
2-oxobutanoate:ferredoxin 2-oxidoreductase (CoA-propionylating) | CoA + 2-Oxobutyrate + 2 Oxidizedferredoxin → CO2 + H+ + Propionyl-CoA + 2 Reducedferredoxin | cytosol | 1.2.7.1, 1.2.7.2 | - | -
fumarate reductase complex (i.e. FRD, involved in anaerobic respiration, repressed in aerobic respiration) | Succinate + Ubiquinone-8 → Fumarate + Ubiquinol-8 | cytosol | 1.3.5.1 | NZ_CP016211_1_10595290_10594667 or NZ_CP016211_1_7375714_7374044 | -
fumarate reductase | Fumarate + 2-Demethylmenaquinol 8 → Succinate + 2-Demethylmenaquinone 8 | cytosol | 1.3.5.1 | NZ_CP016211_1_10595290_10594667 or NZ_CP016211_1_7375714_7374044 | -
Succinic dehydrogenase | Succinate + Ubiquinone-6 → Fumarate + Ubiquinol-6 | cytosol | 1.3.5.1 | NZ_CP016211_1_10595290_10594667 or NZ_CP016211_1_7375714_7374044 | -
succinate dehydrogenase (menaquinol 7:0 proton) | Fumarate [cytosol] + mql7 [extracellular space] ⇌ Succinate [cytosol] + Menaquinone 7 [extracellular space] | several | 1.3.5.1 | NZ_CP016211_1_10595290_10594667 or NZ_CP016211_1_7375714_7374044 | -
succinate dehydrogenase (methylmenaquinol 7: 0proton) | Fumarate [cytosol] + methymenaquinol 7 [extracellular space] → Succinate [cytosol] + methylmenaquinone 7 [extracellular space] | several | 1.3.5.1 | NZ_CP016211_1_10595290_10594667 or NZ_CP016211_1_7375714_7374044 | -
citrate hydroxymutase | Citrate ⇌ Isocitrate | cytosol | 4.2.1.3, 4.2.1.4 | - | -
Isocitrate:NADP+ oxidoreductase (decarboxylating) | NADP + Isocitrate → CO2 + 2-Oxoglutarate + NADPH | cytosol | 1.1.1.42 | NZ_CP016211_1_8034820_8033525 | -
Isocitrate:NADP+ oxidoreductase (decarboxylating) | NADP + Isocitrate ⇌ H+ + NADPH + Oxalosuccinate | cytosol | 1.1.1.42 | NZ_CP016211_1_8034820_8033525 | -
oxalosuccinate carboxy-lyase (2-oxoglutarate-forming) | H+ + Oxalosuccinate → CO2 + 2-Oxoglutarate | cytosol | 1.1.1.42 | NZ_CP016211_1_8034820_8033525 | -
Isocitrate:NADP+ oxidoreductase | NADP + D-threo-Isocitric acid ⇌ H+ + NADPH + Oxalosuccinate | cytosol | 1.1.1.42 | NZ_CP016211_1_8034820_8033525 | -
Isocitrate:NADP+ oxidoreductase | NADP + D-erythro-Isocitric acid ⇌ H+ + NADPH + Oxalosuccinate | cytosol | 1.1.1.42 | NZ_CP016211_1_8034820_8033525 | -
isocitrate hydro-lyase (cis-aconitate-forming) | Isocitrate ⇌ H2O + cis-Aconitate | cytosol | 4.2.1.3, 4.2.1.4 | - | -
citrate hydro-lyase (cis-aconitate-forming) | Citrate ⇌ H2O + cis-Aconitate | cytosol | 4.2.1.3, 4.2.1.4 | - | -
isocitrate hydro-lyase (cis-aconitate-forming) | D-threo-Isocitric acid ⇌ H2O + cis-Aconitate | cytosol | 4.2.1.3, 4.2.1.4 | - | -
isocitrate hydro-lyase (cis-aconitate-forming) | D-erythro-Isocitric acid ⇌ H2O + cis-Aconitate | cytosol | 4.2.1.3, 4.2.1.4 | - | -
Itaconate:CoA ligase (ADP-forming) | H+ + ATP + CoA + Itaconate ⇌ ADP + Phosphate + Itaconyl-CoA | cytosol | 6.2.1.5 | NZ_CP016211_1_10064268_10063198 | -
citrate hydroxymutase | Citrate ⇌ D-threo-Isocitric acid | cytosol | 4.2.1.3, 4.2.1.4 | - | -
Isocitrate:NADP+ oxidoreductase (decarboxylating) | NADP + D-threo-Isocitric acid → CO2 + 2-Oxoglutarate + NADPH | cytosol | 1.1.1.42 | NZ_CP016211_1_8034820_8033525 | -
citrate hydroxymutase | Citrate ⇌ D-erythro-Isocitric acid | cytosol | 4.2.1.3, 4.2.1.4 | - | -
Isocitrate:NADP+ oxidoreductase (decarboxylating) | NADP + D-erythro-Isocitric acid → CO2 + 2-Oxoglutarate + NADPH | cytosol | 1.1.1.42 | NZ_CP016211_1_8034820_8033525 | -

Genes: NZ_CP016211_1_8034820_8033525, NZ_CP016211_1_13139502_13138576, NZ_CP016211_1_10064268_10063198, NZ_CP016211_1_11113102_11111726, NZ_CP016211_1_14365891_14364290, NZ_CP016211_1_1559109_1557739, NZ_CP016211_1_10595290_10594667, NZ_CP016211_1_7375714_7374044

Subsystem: reductive TCA cycle I